Amino sugar and nucleotide sugar metabolism - Thermosulfuriphilus ammonigenes
KEGG pathway tav00520
Organism: Thermosulfuriphilus ammonigenes (Prokaryotes > Bacteria > Thermodesulfobacteriota > Thermosulfuriphilus)
Projected from a reference pathway through KEGG orthologs, so not all of it need apply to this organism.
Class: Metabolism > Glycan biosynthesis and metabolism

UDP-MurNAc biosynthesis, Fru-6P => UDP-MurNAc (module M00995, complete in this genome):
Step 1: D-Fructose 6-phosphate => D-Glucosamine 6-phosphate. L-Glutamine + D-Fructose 6-phosphate <=> L-Glutamate + D-Glucosamine 6-phosphate (R00768, EC 2.6.1.16). Catalysed by glutamine---fructose-6-phosphate transaminase (isomerizing): glmS (G4V39_02940).
Step 2: D-Glucosamine 6-phosphate <=> alpha-D-Glucosamine 1-phosphate. alpha-D-Glucosamine 1-phosphate <=> D-Glucosamine 6-phosphate (R02060, EC 5.4.2.10). Catalysed by phosphoglucosamine mutase: G4V39_07500.
Step 3: alpha-D-Glucosamine 1-phosphate => N-Acetyl-alpha-D-glucosamine 1-phosphate. Acetyl-CoA + alpha-D-Glucosamine 1-phosphate <=> CoA + N-Acetyl-alpha-D-glucosamine 1-phosphate (R05332, EC 2.3.1.157). Catalysed by bifunctional UDP-N-acetylglucosamine pyrophosphorylase / glucosamine-1-phosphate N-acetyltransferase: G4V39_05630; glucosamine-1-phosphate N-acetyltransferase: G4V39_07000.
Step 4: N-Acetyl-alpha-D-glucosamine 1-phosphate => UDP-N-acetyl-alpha-D-glucosamine. UTP + N-Acetyl-alpha-D-glucosamine 1-phosphate <=> Diphosphate + UDP-N-acetyl-alpha-D-glucosamine (R00416, EC 2.7.7.23). Catalysed by bifunctional UDP-N-acetylglucosamine pyrophosphorylase / glucosamine-1-phosphate N-acetyltransferase: G4V39_05630.
Step 5: UDP-N-acetyl-alpha-D-glucosamine => UDP-N-acetyl-3-(1-carboxyvinyl)-D-glucosamine. Phosphoenolpyruvate + UDP-N-acetyl-alpha-D-glucosamine <=> UDP-N-acetyl-3-(1-carboxyvinyl)-D-glucosamine + Orthophosphate (R00660, EC 2.5.1.7). Catalysed by UDP-N-acetylglucosamine 1-carboxyvinyltransferase: murA (G4V39_09330).
Step 6: UDP-N-acetyl-3-(1-carboxyvinyl)-D-glucosamine => UDP-N-acetylmuramate. UDP-N-acetylmuramate + NAD+ <=> UDP-N-acetyl-3-(1-carboxyvinyl)-D-glucosamine + NADH + H+ (R03191, EC 1.3.1.98). Catalysed by UDP-N-acetylmuramate dehydrogenase: murB (G4V39_09585). Alternatively: UDP-N-acetylmuramate + NADP+ <=> UDP-N-acetyl-3-(1-carboxyvinyl)-D-glucosamine + NADPH + H+ (R03192, EC 1.3.1.98). Catalysed by UDP-N-acetylmuramate dehydrogenase: murB.

UDP-Glc biosynthesis, Glc => UDP-Glc (module M00549, complete in this genome):
Step 1: alpha-D-Glucose => alpha-D-Glucose 6-phosphate. ATP + alpha-D-Glucose <=> ADP + alpha-D-Glucose 6-phosphate (R01786, EC 2.7.1.2). Catalysed by glucokinase: glk (G4V39_07045).
Step 2: alpha-D-Glucose 6-phosphate <=> D-Glucose 1-phosphate. D-Glucose 1-phosphate <=> alpha-D-Glucose 6-phosphate (R00959, EC 5.4.2.2). Catalysed by phosphomannomutase / phosphoglucomutase: G4V39_08570.
Step 3: D-Glucose 1-phosphate <=> UDP-glucose. UTP + D-Glucose 1-phosphate <=> Diphosphate + UDP-glucose (R00289, EC 2.7.7.9). Catalysed by UTP--glucose-1-phosphate uridylyltransferase: galU (G4V39_05120).

GDP-Man biosynthesis, Fru-6P => GDP-Man (module M01000, complete in this genome):
Step 1: D-Fructose 6-phosphate <=> D-Mannose 6-phosphate. D-Mannose 6-phosphate <=> D-Fructose 6-phosphate (R00772, EC 5.3.1.8). Catalysed by mannose-6-phosphate isomerase: G4V39_04705.
Step 2: D-Mannose 6-phosphate <=> D-Mannose 1-phosphate (R01818, EC 5.4.2.8). Catalysed by phosphomannomutase / phosphoglucomutase: G4V39_08570.
Step 3: D-Mannose 1-phosphate <=> GDP-mannose. GTP + D-Mannose 1-phosphate <=> Diphosphate + GDP-mannose (R00885, EC 2.7.7.13). Catalysed by mannose-1-phosphate guanylyltransferase: G4V39_07230; mannose-1-phosphate guanylyltransferase: G4V39_03985.

UDP-GlcA/GalA biosynthesis, UDP-Glc => UDP-GlcA => UDP-GalA (module M00999, complete in this genome):
Step 1: UDP-glucose => UDP-glucuronate. UDP-glucose + H2O + 2 NAD+ <=> UDP-glucuronate + 2 NADH + 2 H+ (R00286, EC 1.1.1.22). Catalysed by UDPglucose 6-dehydrogenase: G4V39_02930.
Step 2: UDP-glucuronate <=> UDP-D-galacturonate (R01385, EC 5.1.3.6). Catalysed by UDP-glucuronate 4-epimerase: G4V39_02935.

Further reactions:
N-Acetylmuramate => N-Acetylmuramic acid alpha-1-phosphate. N-Acetylmuramate + ATP <=> N-Acetylmuramic acid alpha-1-phosphate + ADP (R11024, EC 2.7.1.221). Catalysed by N-acetylmuramate 1-kinase: G4V39_07225.
alpha-D-Galactose 1-phosphate <=> UDP-alpha-D-galactose. UDP-glucose + alpha-D-Galactose 1-phosphate <=> D-Glucose 1-phosphate + UDP-alpha-D-galactose (R00955, EC 2.7.7.12). Catalysed by UDPglucose--hexose-1-phosphate uridylyltransferase: galT (G4V39_07410).
UDP-glucose <=> UDP-alpha-D-galactose (R00291, EC 5.1.3.2). Catalysed by UDP-glucose 4-epimerase: G4V39_00125.
UDP-N-acetyl-alpha-D-glucosamine <=> UDP-N-acetyl-D-galactosamine (R00418, EC 5.1.3.7). Catalysed by UDP-N-acetylglucosamine/UDP-N-acetyl-alpha-D-glucosaminouronate 4-epimerase: G4V39_07430.
N-Acetyl-D-glucosamine => N-Acetyl-alpha-D-glucosamine 1-phosphate. N-Acetyl-D-glucosamine + ATP <=> N-Acetyl-alpha-D-glucosamine 1-phosphate + ADP (R08968, EC 2.7.1.162, 2.7.1.-). Catalysed by N-acetylmuramate 1-kinase: G4V39_07225.
Chitobiose => N-Acetyl-D-glucosamine. Chitobiose + H2O <=> 2 N-Acetyl-D-glucosamine (R00022, EC 3.2.1.52). Catalysed by beta-N-acetylhexosaminidase: nagZ (G4V39_06430).
alpha-D-Glucose 6-phosphate <=> beta-D-Fructose 6-phosphate (R02740, EC 5.3.1.9). Catalysed by glucose-6-phosphate isomerase: G4V39_04960.
alpha-D-Glucose 6-phosphate <=> D-Fructose 6-phosphate (R13199, EC 5.3.1.9). Catalysed by glucose-6-phosphate isomerase: G4V39_04960.
D-Glucose 1-phosphate <=> ADP-glucose. ATP + D-Glucose 1-phosphate <=> Diphosphate + ADP-glucose (R00948, EC 2.7.7.27). Catalysed by glucose-1-phosphate adenylyltransferase: G4V39_07210, G4V39_07215.
D-Mannose => D-Mannose 6-phosphate. Protein N(pi)-phospho-L-histidine + D-Mannose <=> Protein histidine + D-Mannose 6-phosphate (R02630, EC 2.7.1.191). Catalysed by mannose PTS system EIIA component: G4V39_08280.

Modules complete in this genome:
UDP-Glc biosynthesis, Glc => UDP-Glc (M00549)
UDP-GlcNAc biosynthesis, prokaryotes, Fru-6P => UDP-GlcNAc (M00909)
UDP-MurNAc biosynthesis, Fru-6P => UDP-MurNAc (M00995)
UDP-GlcA/GalA biosynthesis, UDP-Glc => UDP-GlcA => UDP-GalA (M00999)
GDP-Man biosynthesis, Fru-6P => GDP-Man (M01000)
